# Cell division > cell cycle organisation > cell cycle control > CYCLIN-dependent protein kinase complex

Organism: Cucumis sativus
Source: MapMan bin assignment (MapMan store resource 536)

Cell division > cell cycle organisation > cell cycle control > CYCLIN-dependent protein kinase complex > catalytic component CDKA (2):
- csav3_5g035600
- csav3_7g016240

Cell division > cell cycle organisation > cell cycle control > CYCLIN-dependent protein kinase complex > catalytic component CDKB (2):
csav3_4g013560, csav3_4g037650

Cell division > cell cycle organisation > cell cycle control > CYCLIN-dependent protein kinase complex > catalytic component CDKC (2):
csav3_3g042560, csav3_4g017320

Cell division > cell cycle organisation > cell cycle control > CYCLIN-dependent protein kinase complex > catalytic component CDKD (1):
csav3_1g004160

Cell division > cell cycle organisation > cell cycle control > CYCLIN-dependent protein kinase complex > catalytic component CDKE (1):
- csav3_4g031270

Cell division > cell cycle organisation > cell cycle control > CYCLIN-dependent protein kinase complex > catalytic component CDKF (1):
- csav3_2g002150

Cell division > cell cycle organisation > cell cycle control > CYCLIN-dependent protein kinase complex > catalytic component CDKG (2):
- csav3_5g030480
- csav3_2g025350

Cell division > cell cycle organisation > cell cycle control > CYCLIN-dependent protein kinase complex > scaffolding component CKS (2):
csav3_6g014430 csav3_1g014150

Identifier: 13.2.1.2
Parent bin: Cell division > cell cycle organisation > cell cycle control
Child terms with annotated genes: Cell division > cell cycle organisation > cell cycle control > CYCLIN-dependent protein kinase complex > catalytic component CDKA (2); Cell division > cell cycle organisation > cell cycle control > CYCLIN-dependent protein kinase complex > catalytic component CDKB (2); Cell division > cell cycle organisation > cell cycle control > CYCLIN-dependent protein kinase complex > catalytic component CDKC (2); Cell division > cell cycle organisation > cell cycle control > CYCLIN-dependent protein kinase complex > catalytic component CDKD (1); Cell division > cell cycle organisation > cell cycle control > CYCLIN-dependent protein kinase complex > catalytic component CDKE (1); Cell division > cell cycle organisation > cell cycle control > CYCLIN-dependent protein kinase complex > catalytic component CDKF (1); Cell division > cell cycle organisation > cell cycle control > CYCLIN-dependent protein kinase complex > catalytic component CDKG (2); Cell division > cell cycle organisation > cell cycle control > CYCLIN-dependent protein kinase complex > scaffolding component CKS (2)
